A KEGG organism pathway
Organism: Kingella oralis (Prokaryotes > Bacteria > Betaproteobacteria > Kingella)
Genes are placed on KEGG's reference pathway by orthology. The organism may not use every step.
Only part of this genome's gene assignments is listed here.

[Reaction sequence 1 (genes listed for only part of it)]
1. Sedoheptulose 7-phosphate <=> D-glycero-beta-D-manno-Heptose 7-phosphate (R05645, EC 5.3.1.28). Catalysed by D-sedoheptulose 7-phosphate isomerase: H3L93_06220.
2. D-glycero-beta-D-manno-Heptose 7-phosphate => D-glycero-beta-D-manno-Heptose 1,7-bisphosphate. ATP + D-glycero-beta-D-manno-Heptose 7-phosphate <=> ADP + D-glycero-beta-D-manno-Heptose 1,7-bisphosphate (R05646, EC 2.7.1.167). Catalysed by D-glycero-beta-D-manno-heptose-7-phosphate kinase: rfaE1 (H3L93_01220).
3. D-glycero-beta-D-manno-Heptose 1,7-bisphosphate => D-glycero-beta-D-manno-Heptose 1-phosphate. D-glycero-beta-D-manno-Heptose 1,7-bisphosphate + H2O <=> D-glycero-beta-D-manno-Heptose 1-phosphate + Orthophosphate (R05647, EC 3.1.3.82). Catalysed by D-glycero-D-manno-heptose 1,7-bisphosphate phosphatase: gmhB (H3L93_03010).
4. D-glycero-beta-D-manno-Heptose 1-phosphate => ADP-D-glycero-beta-D-manno-heptose. Reaction R05644.
5. ADP-D-glycero-beta-D-manno-heptose <=> ADP-L-glycero-beta-D-manno-heptose (R05176, EC 5.1.3.20). Catalysed by ADP-L-glycero-D-manno-heptose 6-epimerase: rfaD (H3L93_01215).

[Reaction sequence 2]
1. D-Glucose 1-phosphate => dTDP-glucose. dTTP + D-Glucose 1-phosphate <=> Diphosphate + dTDP-glucose (R02328, EC 2.7.7.24). Catalysed by glucose-1-phosphate thymidylyltransferase: rfbA (H3L93_06400).
2. dTDP-glucose => dTDP-4-oxo-6-deoxy-D-glucose. dTDP-glucose <=> dTDP-4-oxo-6-deoxy-D-glucose + H2O (R06513, EC 4.2.1.46). Catalysed by dTDP-glucose 4,6-dehydratase: rfbB (H3L93_05230).
3. dTDP-4-oxo-6-deoxy-D-glucose <=> dTDP-4-dehydro-beta-L-rhamnose (R06514, EC 5.1.3.13). Catalysed by dTDP-4-dehydrorhamnose 3,5-epimerase: rfbC (H3L93_05520).
4. dTDP-4-dehydro-beta-L-rhamnose => dTDP-L-rhamnose. dTDP-L-rhamnose + NADP+ <=> dTDP-4-dehydro-beta-L-rhamnose + NADPH + H+ (R02777, EC 1.1.1.133). Catalysed by dTDP-4-dehydrorhamnose reductase: rfbD (H3L93_06550).

[Reaction sequence 3 (genes listed for only part of it)]
1. D-Ribulose 5-phosphate <=> D-Arabinose 5-phosphate. Reaction R01530.
2. D-Arabinose 5-phosphate => 3-Deoxy-D-manno-octulosonate 8-phosphate. 3-Deoxy-D-manno-octulosonate 8-phosphate + Orthophosphate <=> Phosphoenolpyruvate + D-Arabinose 5-phosphate + H2O (R03254, EC 2.5.1.55). Catalysed by 2-dehydro-3-deoxyphosphooctonate aldolase (KDO 8-P synthase): kdsA (H3L93_03345).
3. 3-Deoxy-D-manno-octulosonate 8-phosphate => 3-Deoxy-D-manno-octulosonate. Reaction R03350.
4. 3-Deoxy-D-manno-octulosonate => CMP-3-deoxy-D-manno-octulosonate. CTP + 3-Deoxy-D-manno-octulosonate <=> Diphosphate + CMP-3-deoxy-D-manno-octulosonate (R03351, EC 2.7.7.38). Catalysed by 3-deoxy-manno-octulosonate cytidylyltransferase (CMP-KDO synthetase): kdsB (H3L93_01405).

[Reaction sequence 4 (genes listed for only part of it)]
1. UDP-N-acetyl-alpha-D-glucosamine => UDP-2-acetamido-2,6-dideoxy-beta-L-arabino-hexos-4-ulose. UDP-N-acetyl-alpha-D-glucosamine <=> UDP-2-acetamido-2,6-dideoxy-beta-L-arabino-hexos-4-ulose + H2O (R09697, EC 4.2.1.115). Catalysed by UDP-N-acetylglucosamine 4,6-dehydratase: pseB (H3L93_03255).
2. UDP-2-acetamido-2,6-dideoxy-beta-L-arabino-hexos-4-ulose => UDP-4-amino-4,6-dideoxy-N-acetyl-beta-L-altrosamine. Reaction R09825.
3. UDP-4-amino-4,6-dideoxy-N-acetyl-beta-L-altrosamine => UDP-2,4-bis(acetamido)-2,4,6-trideoxy-beta-L-altropyranose. Reaction R09842.
4. UDP-2,4-bis(acetamido)-2,4,6-trideoxy-beta-L-altropyranose => 2,4-Bis(acetamido)-2,4,6-trideoxy-beta-L-altropyranose. Reaction R09834.
5. 2,4-Bis(acetamido)-2,4,6-trideoxy-beta-L-altropyranose => Pseudaminic acid. 2,4-Bis(acetamido)-2,4,6-trideoxy-beta-L-altropyranose + Phosphoenolpyruvate + H2O <=> Pseudaminic acid + Orthophosphate (R09841, EC 2.5.1.97). Catalysed by pseudaminic acid synthase: pseI (H3L93_07905).
6. Pseudaminic acid => CMP-pseudaminic acid. Pseudaminic acid + CTP <=> CMP-pseudaminic acid + Diphosphate (R09843, EC 2.7.7.81). Catalysed by pseudaminic acid cytidylyltransferase: pseF (H3L93_02575).

[Reaction sequence 5 (genes listed for only part of it)]
1. Sedoheptulose 7-phosphate <=> D-glycero-alpha-D-manno-Heptose 7-phosphate (R09769, EC 5.3.1.28). Catalysed by D-sedoheptulose 7-phosphate isomerase: H3L93_06220.
2. D-glycero-alpha-D-manno-Heptose 7-phosphate => D-glycero-alpha-D-manno-Heptose 1,7-bisphosphate. Reaction R09770.
3. D-glycero-alpha-D-manno-Heptose 1,7-bisphosphate => D-glycero-alpha-D-manno-Heptose 1-phosphate. D-glycero-alpha-D-manno-Heptose 1,7-bisphosphate + H2O <=> D-glycero-alpha-D-manno-Heptose 1-phosphate + Orthophosphate (R09771, EC 3.1.3.83). Catalysed by D-glycero-D-manno-heptose 1,7-bisphosphate phosphatase: gmhB.
4. D-glycero-alpha-D-manno-Heptose 1-phosphate => GDP-D-glycero-alpha-D-manno-heptose. Reaction R09772.

[Further reactions]
- CDP-4-dehydro-6-deoxy-D-glucose => CDP-4-dehydro-3,6-dideoxy-D-glucose. CDP-4-dehydro-3,6-dideoxy-D-glucose + NAD+ + H2O <=> CDP-4-dehydro-6-deoxy-D-glucose + NADH + H+ (R03391, EC 1.17.1.1). Catalysed by CDP-4-dehydro-6-deoxyglucose reductase, E3: H3L93_07415.
- CDP-4-dehydro-6-deoxy-D-glucose => CDP-4-dehydro-3,6-dideoxy-D-glucose. CDP-4-dehydro-3,6-dideoxy-D-glucose + NADP+ + H2O <=> CDP-4-dehydro-6-deoxy-D-glucose + NADPH + H+ (R03392, EC 1.17.1.1). Catalysed by CDP-4-dehydro-6-deoxyglucose reductase, E3: H3L93_07415.
- D-Glucose 1-phosphate <=> UDP-glucose. UTP + D-Glucose 1-phosphate <=> Diphosphate + UDP-glucose (R00289, EC 2.7.7.9). Catalysed by UTP--glucose-1-phosphate uridylyltransferase: galU (H3L93_09550).
- N-Acetyl-alpha-D-glucosamine 1-phosphate => UDP-N-acetyl-alpha-D-glucosamine. UTP + N-Acetyl-alpha-D-glucosamine 1-phosphate <=> Diphosphate + UDP-N-acetyl-alpha-D-glucosamine (R00416, EC 2.7.7.23). Catalysed by bifunctional UDP-N-acetylglucosamine pyrophosphorylase / glucosamine-1-phosphate N-acetyltransferase: glmU (H3L93_11925).

The pathway described above: O-Antigen nucleotide sugar biosynthesis - Kingella oralis
KEGG pathway koa00541
Class: Metabolism > Glycan biosynthesis and metabolism

[Modules complete in this genome]
- CMP-KDO biosynthesis, ribulose-5P => CMP-KDO (M00063)
- ADP-LDmanHep biosynthesis, sedoheptulose-7P => ADP-LDmanHep (M00064)
- dTDP-L-Rha biosynthesis, Glc-1P => dTDP-L-Rha (M00793)
